A KEGG organism pathway
Organism: Stieleria neptunia (Prokaryotes > Bacteria > Planctomycetota > Stieleria)
Derived from the reference map by orthology, which does not show that the pathway is active here.

Reactions:
* L-Glutamate => L-Glutamyl 5-phosphate. ATP + L-Glutamate <=> ADP + L-Glutamyl 5-phosphate (R00239, EC 2.7.2.11). Catalysed by glutamate 5-kinase: proB (Enr13x_18240).
* L-Glutamyl 5-phosphate => L-Glutamate 5-semialdehyde. L-Glutamate 5-semialdehyde + Orthophosphate + NADP+ <=> L-Glutamyl 5-phosphate + NADPH + H+ (R03313, EC 1.2.1.41). Catalysed by glutamate-5-semialdehyde dehydrogenase: proA_1 (Enr13x_13480).

This pathway is Carbapenem biosynthesis - Stieleria neptunia.
KEGG pathway snep00332
Class: Metabolism > Biosynthesis of other secondary metabolites
